AGORA2 Streptococcus peroris ATCC 700780: Reactions with no subsystem
Organism: Streptococcus peroris ATCC 700780
4 reactions and 10 genes.

1. ATP synthase (four protons for one ATP) (ATPS4), EC 3.6.3.14
   ADP [cytosol] + 4 H+ [extracellular space] + phosphate [cytosol] -> ATP [cytosol] + H2O [cytosol] + 3 H+ [cytosol]
   Genes: 888746.3.peg.141 and 888746.3.peg.142 and 888746.3.peg.143 and 888746.3.peg.144 and 888746.3.peg.145 and 888746.3.peg.146 and 888746.3.peg.147 and 888746.3.peg.148

2. Fe2 NAD oxidoreductase (FE2DH)
   2 Fe2+ + H+ + NAD+ <-> 2 Fe3+ + NADH  (cytosol)
   Genes: g.3605.peg.647

3. biomass118
   0.0079397 10-Formyltetrahydrofolate + 0.0079397 2-Demethylmenaquinone 8 + 0.0079397 5-Methyltetrahydrofolate + 0.0079397 acyl carrier protein + 0.0018061 Peptidoglycan polymer (n subunits) + 0.0079397 Adenosylcobalamin + 0.0018061 Anteisoheptadecanoyllipoteichoic acid (n=24), linked, unsubstituted + 0.0018061 Anteisoheptadecanoyllipoteichoic acid (n=24), linked, N-acetyl-D-glucosamine + 0.0018061 Anteisoheptadecanoyllipoteichoic acid (n=24), linked, D-alanine substituted + 0.0018061 Anteisoheptadecanoyllipoteichoic acid (n=24), linked, glucose substituted + 0.26756 L-alanine + 0.0079397 S-Adenosyl-L-methionine + 0.1934 L-arginine + 0.14833 L-asparagine + 0.14833 L-aspartate + 41.2914 ATP + 0.0079397 calcium(2+) + 0.0079397 Chloride + 0.0085871 cardiolipin (tetraoctadecanoyl, n-C18:0) + 0.0085871 cardiolipin (14-methyl-hexadecanoyl, anteiso-C17) + 0.0085871 cardiolipin (15-methyl-hexadecanoyl, iso-C17) + 0.0079397 CoA + 0.0079397 Co2+ + 0.026124 CTP + 0.0079397 Cu2+ + 0.056954 L-cysteine + 0.016398 dATP + 0.010478 dCTP + 0.010478 dGTP + DNA replication + 0.016398 dTTP + 0.0079397 FAD + 0.0079397 Fe2+ + 0.0079397 Fe3+ + 0.26101 L-glutamine + 0.26101 L-glutamate + 0.40933 Glycine + 0.0018061 glycerol teichoic acid (n=45), linked, unsubstituted + 0.0018061 glycerol teichoic acid (n=45), linked, D-ala substituted + 0.0018061 glycerol teichoic acid (n=45), linked, glucose substituted + 0.0079397 Reduced glutathione + 0.042403 GTP + 41.257 H+ + 0.081948 L-histidine + 0.0018061 Isoheptadecanoyllipoteichoic acid (n=24), linked, unsubstituted + 0.0018061 Isoheptadecanoyllipoteichoic acid (n=24), linked, N-acetyl-D-glucosamine + 0.0018061 Isoheptadecanoyllipoteichoic acid (n=24), linked, D-alanine substituted + 0.0018061 Isoheptadecanoyllipoteichoic acid (n=24), linked, glucose substituted + 0.27043 L-isoleucine + 0.0079397 potassium + 0.34746 L-leucine + 0.3237 L-lysine + 0.1135 L-methionine + 0.0079397 magnesium + 0.0079397 Mn2+ + 0.0079397 Menaquinone 8 + 0.0079397 NAD+ + 0.0079397 NADP+ + 0.0085871 phosphatidylethanolamine (dioctadecanoyl, n-C18:0) + 0.0085871 Phosphatidylethanolamine (14-methyl-hexadecanoyl, anteiso-C17) + 0.0085871 Phosphatidylethanolamine (15-methyl-hexadecanoyl, iso-C17) + 0.0085871 Phosphatidylglycerol (dioctadecanoyl, n-C18:0) + 0.0085871 Phosphatidylglycerol (14-methyl-hexadecanoyl, anteiso-C17) + 0.0085871 Phosphatidylglycerol (15-methyl-hexadecanoyl, iso-C17) + 0.17619 L-phenylalanine + 0.0079397 Protoheme + 0.16103 L-proline + Protein biosynthesis + 0.0079397 Putrescine + 0.0079397 Pyridoxal 5-phosphate + 0.0079397 Ubiquinone-8 + 0.0079397 Riboflavin + RNA transcription + 0.21675 L-serine + 0.0079397 Siroheme + 0.0079397 sulfate + 0.0079397 Spermidine + 0.0018061 Stearoyllipoteichoic acid (n=24), linked, unsubstituted + 0.0018061 Stearoyllipoteichoic acid (n=24), linked, N-acetyl-D-glucosamine + 0.0018061 Stearoyllipoteichoic acid (n=24), linked, D-alanine substituted + 0.0018061 Stearoyllipoteichoic acid (n=24), linked, glucose substituted + 0.0018061 minor teichoic acid (acetylgalactosamine glucose phosphate, n=30) + 0.0079397 5,6,7,8-Tetrahydrofolate + 0.0079397 Thiamine diphosphate + 0.18684 L-threonine + 0.054496 L-tryptophan + 0.11104 L-tyrosine + 0.0018061 Undecaprenyl diphosphate + 0.028225 UTP + 0.30772 L-valine + 0.0079397 Zinc -> 0.0072242 Peptidoglycan polymer (n-1 subunits) + 41.257 ADP + 0.0079397 apoprotein + Produced biomass + 0.0079397 Cobinamide + 0.0079397 5,6-Dimethylbenzimidazole + 45.354 H2O + 41.2491 phosphate + 0.1849 Diphosphate  (cytosol)

4. flavin reductase (NAD) (FLVRx), EC 1.5.1.36, 1.5.1.41
   H+ + NADH + Riboflavin -> NAD+ + Reduced riboflavin  (cytosol)
   Genes: g.3605.peg.502